Folate Metabolism in Anaerococcus provencensis 9402080
Subsystem of EMBL GEMs Anaerococcus provencensis 9402080, a genome-scale metabolic model of Anaerococcus provencensis 9402080. It holds 7 reactions and 6 genes.
The model file names no subsystems; reactions are grouped by the subsystem or pathway that their identifiers have in BiGG, VMH, KEGG or MetaCyc, so a group may be only a fragment of its pathway.

reaction | equation | compartment | EC | gene rule | PMID
Folate reductase | NADPH + Folate → 7,8-Dihydrofolate + NADP+ | cytosol | 1.5.1.3 | WP_044565195.1 | -
Formate-tetrahydrofolate ligase | ATP + Formate + 5,6,7,8-Tetrahydrofolate → 10-Formyltetrahydrofolate + ADP + Phosphate | cytosol | 6.3.4.3 | WP_044564947.1 or WP_044566108.1 | -
Methenyltetrahydrofolate cyclohydrolase | H2O + 5,10-Methenyltetrahydrofolate ⇌ 10-Formyltetrahydrofolate + H+ | cytosol | 3.5.4.9 | WP_044564947.1 or WP_044566108.1 | -
Glycolaldehyde dehydrogenase | Glycolaldehyde + H2O + NAD+ → Glycolate + 2 H+ + NADH | cytosol | 1.2.1.21 | WP_044567481.1 | -
Methylenetetrahydrofolate dehydrogenase (NADP) | 5,10-Methylenetetrahydrofolate + NADP+ ⇌ 5,10-Methenyltetrahydrofolate + NADPH | cytosol | 1.5.1.5 | WP_044566108.1 | -
Tetrahydrofolate aminomethyltransferase | H2O + 5,10-Methenyltetrahydrofolate → 5-Formyltetrahydrofolate + H+ | cytosol | 2.1.2.10 | WP_044566243.1 | -
5 formethyltetrahydrofolate cyclo ligase | 5-Formyltetrahydrofolate + ATP → ADP + 5,10-Methenyltetrahydrofolate + Phosphate | cytosol | 6.3.3.2 | WP_049944451.1 | -

Genes: WP_044565195.1, WP_049944451.1, WP_044564947.1, WP_044566108.1, WP_044567481.1, WP_044566243.1